Thiamine diphosphate biosynthesis in Bythopirellula goksoeyrii

Class: Cofactor biosynthesis. Proteins placed by automatic annotation (unreviewed entries).

Sub-pathway: thiamine phosphate from 4-amino-2-methyl-5-diphosphomethylpyrimidine and 4-methyl-5-(2-phosphoethyl)-thiazole
Step 1 of 1: thiamine phosphate synthase (EC 2.5.1.3). Genes: thiE (Pr1d_43650, A0A5B9QH84)
  2-(2-carboxy-4-methylthiazol-5-yl)ethyl phosphate + 4-amino-2-methyl-5-(diphosphooxymethyl)pyrimidine + 2 H(+) = thiamine phosphate + CO2 + diphosphate [RHEA:47848]
  2-[(2R,5Z)-2-carboxy-4-methylthiazol-5(2H)-ylidene]ethyl phosphate + 4-amino-2-methyl-5-(diphosphooxymethyl)pyrimidine + 2 H(+) = thiamine phosphate + CO2 + diphosphate [RHEA:47844]
  4-methyl-5-(2-phosphooxyethyl)-thiazole + 4-amino-2-methyl-5-(diphosphooxymethyl)pyrimidine + H(+) = thiamine phosphate + diphosphate [RHEA:22328]

Sub-pathway: thiamine diphosphate from thiamine phosphate
Step 1 of 1: thiamine-phosphate kinase (EC 2.7.4.16). Genes: thiL (Pr1d_26510, A0A5B9QMX5)
  thiamine phosphate + ATP = thiamine diphosphate + ADP [RHEA:15913]

Not placed at a step:
Member: phosphomethylpyrimidine synthase (EC 4.1.99.17). Genes: thiC (Pr1d_43560, A0A5B9QJ05)
  5-amino-1-(5-phospho-beta-D-ribosyl)imidazole + S-adenosyl-L-methionine = 4-amino-2-methyl-5-(phosphooxymethyl)pyrimidine + CO + 5'-deoxyadenosine + formate + L-methionine + 3 H(+) [RHEA:24840]
Member: thiazole synthase (EC 2.8.1.10). Genes: thiG (Pr1d_41590, A0A5B9QSC9)
  [ThiS sulfur-carrier protein]-C-terminal-Gly-aminoethanethioate + 2-iminoacetate + 1-deoxy-D-xylulose 5-phosphate = [ThiS sulfur-carrier protein]-C-terminal Gly-Gly + 2-[(2R,5Z)-2-carboxy-4-methylthiazol-5(2H)-ylidene]ethyl phosphate + 2 H2O + H(+) [RHEA:26297]
Other members. Genes: hcnC (Pr1d_30080, A0A5B9QFL9)
